MapMan bin: Chromatin organisation > post-translational histone modification > histone lysine methylation > JmjC group histone demethylase activities
Species: Vanilla planifolia
Database: MapMan bin assignment (PLAZA 5.0)
Identifier: 12.3.3.8
Parent bin: Chromatin organisation > post-translational histone modification > histone lysine methylation
Child terms with annotated genes: Chromatin organisation > post-translational histone modification > histone lysine methylation > JmjC group histone demethylase activities > histone demethylase (KDM3) (6); Chromatin organisation > post-translational histone modification > histone lysine methylation > JmjC group histone demethylase activities > histone demethylase (JMJD6) (2); Chromatin organisation > post-translational histone modification > histone lysine methylation > JmjC group histone demethylase activities > histone demethylase (PKDM7) (5); Chromatin organisation > post-translational histone modification > histone lysine methylation > JmjC group histone demethylase activities > histone demethylase (PKDM8) (1); Chromatin organisation > post-translational histone modification > histone lysine methylation > JmjC group histone demethylase activities > histone demethylase (PKDM9) (3); Chromatin organisation > post-translational histone modification > histone lysine methylation > JmjC group histone demethylase activities > histone demethylase (PKDM12) (1)

Chromatin organisation > post-translational histone modification > histone lysine methylation > JmjC group histone demethylase activities > histone demethylase (KDM3) (6):
HPP92_024174 HPP92_014047 HPP92_000141 HPP92_026423 HPP92_027158 HPP92_002139

Chromatin organisation > post-translational histone modification > histone lysine methylation > JmjC group histone demethylase activities > histone demethylase (JMJD6) (2):
HPP92_011163 HPP92_011039

Chromatin organisation > post-translational histone modification > histone lysine methylation > JmjC group histone demethylase activities > histone demethylase (PKDM7) (5):
- HPP92_001877
- HPP92_001895
- HPP92_005135
- HPP92_008601
- HPP92_013989

Chromatin organisation > post-translational histone modification > histone lysine methylation > JmjC group histone demethylase activities > histone demethylase (PKDM8) (1):
- HPP92_014664

Chromatin organisation > post-translational histone modification > histone lysine methylation > JmjC group histone demethylase activities > histone demethylase (PKDM9) (3):
HPP92_008437, HPP92_013548, HPP92_020224

Chromatin organisation > post-translational histone modification > histone lysine methylation > JmjC group histone demethylase activities > histone demethylase (PKDM12) (1):
- HPP92_017970
